MapMan bin: RNA processing > ribonuclease activities > RNA-dependent RNase P complex > component RPP29/POP4
Species: Digitaria exilis
Database: MapMan bin assignment (PLAZA 5.0)
Identifier: 16.6.3.4
Parent bin: RNA processing > ribonuclease activities > RNA-dependent RNase P complex

Genes assigned to this bin (4):
- Dexi1A01G0005920
- Dexi1B01G0005610
- Dexi3A01G0021200
- Dexi3B01G0021780
